Acylcarnitine (6E,8E)-Dodeca-2,6,8-trienedioylcarnitine (SMP0124074, PW125530)

Organism: Homo sapiens
Category: Metabolite Pathway / Metabolic

Summary:
(6E,8E)-Dodeca-2,6,8-trienedioylcarnitine is an acylcarnitine. The general role of acylcarnitines is to transport acyl-groups, organic acids and fatty acids, from the cytoplasm into the mitochondria so that they can be broken down to produce energy. As part of this process, (6E,8E)-dodeca-2,6,8-trienedioic acid is first transported into the cell via the long-chain fatty acid transport protein 1 (FATP1). Once inside the cell it undergoes a reaction to form an acyl-CoA derivative called (6E,8E)-dodeca-2,6,8-trienedioyl-CoA. This reaction is facilitated by the long-chain fatty-acid CoA ligase 1 protein, which adds a CoA moiety to appropriate acyl groups. Many acyl-CoA groups will then further react with other zwitterionic compounds such as carnitine (to form acylcarnitines) and amino acids (to form acyl amides). The carnitine needed to form acylcarnitines inside the cell is transported into the cell by the organic cation/carnitine transporter 2. In forming an acylcarnitine derivative, (6E,8E)-dodeca-2,6,8-trienedioyl-CoA reacts with L-carnitine to form (6E,8E)-dodeca-2,6,8-trienedioylcarnitine. This reaction is catalyzed by carnitine O-palmitoyltransferase. This enzyme resides in the mitochondrial outer membrane. While this reaction takes place, the (6E,8E)-dodeca-2,6,8-trienedioylcarnitine is moved into the mitochondrial intermembrane space. Following the reaction, the newly synthesized acylcarnitine is transported into the mitochondrial matrix by a mitochondrial carnitine/acylcarnitine carrier protein found in the mitochondrial inner membrane. Once in the matrix, (6E,8E)-dodeca-2,6,8-trienedioylcarnitine can react with the carnitine O-palmitoyltransferase 2 enzyme found in the mitochondrial inner membrane to once again form (6E,8E)-dodeca-2,6,8-trienedioyl-CoA and L-carnitine. (6E,8E)-Dodeca-2,6,8-trienedioyl-CoA then enters into the mitochondrial beta-oxidation pathway to form aceytl-CoA. Acetyl-CoA can go on to enter the TCA cycle, or it can react with L-carnitine to form L-acetylcarnitine in a reaction catalyzed by Carnitine O-acetyltransferase. This reaction can occur in both directions, and L-acetylcarnitine and CoA can react to form acetyl-CoA and L-carnitine in certain circumstances. Finally, acetyl-CoA in the cytosol can be catalyzed by acetyl-CoA carboxylase 1 to form malonyl-CoA, which inhibits the action of carnitine O-palmitoyltransferase 1, thereby preventing (6E,8E)-dodeca-2,6,8-trienedioylcarnitine from forming and thereby preventing it from being transported into the mitochondria.

Reactions among these elements:
1. Malonyl-CoA => Acetyl-CoA + Carbon dioxide; catalysed by Malonyl-CoA decarboxylase, mitochondrial (MLYCD)
2. Acetyl-CoA + L-Carnitine <=> L-Acetylcarnitine + Coenzyme A; catalysed by Carnitine O-acetyltransferase (CRAT)
3. L-Acetylcarnitine + L-Carnitine => Acetyl-CoA + Coenzyme A; catalysed by Carnitine O-acetyltransferase (CRAT)
4. Acetyl-CoA => Malonyl-CoA; catalysed by Acetyl-CoA carboxylase 1 (ACACA)

Proteins:
Carnitine O-palmitoyltransferase 1, liver isoform (CPT1A, P50416); Long-chain fatty acid transport protein 1 (SLC27A1, Q6PCB7); Mitochondrial carnitine/acylcarnitine carrier protein (SLC25A20, O43772); Long-chain-fatty-acid--CoA ligase 1 (ACSL1, P33121); Acetyl-CoA carboxylase 1 (ACACA, Q13085); Malonyl-CoA decarboxylase, mitochondrial (MLYCD, O95822); Carnitine O-palmitoyltransferase 2, mitochondrial (CPT2, P23786); Carnitine O-acetyltransferase (CRAT, P43155); Transporter

Genes in the diagram:
SLC22A5

Compounds and other labels in the diagram:
Acetyl-CoA; Adenosine monophosphate; Adenosine triphosphate; Biotin; Carbon dioxide; Coenzyme A; Fatty Acids; L-Acetylcarnitine; L-Carnitine; Magnesium; Malonyl-CoA; Manganese; Pyrophosphate

References:
PMID 1607358, PMID 8584017, PMID 14702039, PMID 12189492, PMID 7892212